# Folate transport and metabolism - Williamsoniiplasma somnilux
KEGG pathway esx04981
Organism: Williamsoniiplasma somnilux (Prokaryotes > Bacteria > Mycoplasmatota > Williamsoniiplasma)
Genes are placed on KEGG's reference pathway by orthology. The organism may not use every step.
Class: Organismal Systems > Digestive system

Genes:
ESOMN_v1c02550: 5-formyltetrahydrofolate cyclo-ligase [K01934; EC 6.3.3.2]
dfrA (ESOMN_v1c02970): dihydrofolate reductase [K00287; EC 1.5.1.3]
glyA (ESOMN_v1c06740): serine hydroxymethyltransferase [K00600; EC 2.1.2.1]
thyA (ESOMN_v1c02960): thymidylate synthase [K00560; EC 2.1.1.45]
